Ligand: F11R
Organism: Callithrix jacchus

Receptors in cell-cell communication lists:
1. ITGAL: listed by ConnectomeDB2025; inferred from the human pair; PMID 11812992, 15528364
2. ITGB2: listed by ConnectomeDB2025; inferred from the human pair; PMID 11812992, 15528364
3. JAM2: listed by ConnectomeDB2025; inferred from the human pair; PMID 25119047